# Aspartate--tRNA ligase, cytoplasmic (dars-1, UniProt Q03577)

Organism: Caenorhabditis elegans
EC: 6.1.1.12
Copies in the complex: 2

## Reactions catalysed
Adenosine triphosphate + L-Aspartic acid + tRNA(Asp) <=> Adenosine monophosphate + Pyrophosphate + L-Aspartyl-tRNA(Asp)